Organism: Xenopus tropicalis

Ligands in cell-cell communication lists:
plat: listed by ConnectomeDB2025; inferred from the human pair; PMID 22677557
plg: listed by ConnectomeDB2025; inferred from the human pair; PMID 12724354
s100a11: listed by ConnectomeDB2025; inferred from the human pair; PMID 15788416, 28669632
wfdc8l: listed by ConnectomeDB2025; inferred from the human pair; PMID 15545357, 21641406

Receptor: anxa2